Organism: Sunxiuqinia dokdonensis. Proteins placed by automatic annotation (unreviewed entries).

Sub-pathway: D-glyceraldehyde 3-phosphate and glycerone phosphate from D-glucose
Step 2 of 4: glucose-6-phosphate isomerase (EC 5.3.1.9). Genes: pgi (NC99_05500, A0A0L8VDX3)
  alpha-D-glucose 6-phosphate = beta-D-fructose 6-phosphate [RHEA:11816]
Step 3 of 4: diphosphate--fructose-6-phosphate 1-phosphotransferase (EC 2.7.1.90). Genes: pfp (NC99_13500, A0A0L8VBH3)
  beta-D-fructose 6-phosphate + diphosphate = beta-D-fructose 1,6-bisphosphate + phosphate + H(+) [RHEA:13613]
Step 3 of 4: 6-phosphofructokinase (EC 2.7.1.11). Genes: pfkA (NC99_42880, A0A0L8V2W6)
  beta-D-fructose 6-phosphate + ATP = beta-D-fructose 1,6-bisphosphate + ADP + H(+) [RHEA:16109]
Step 4 of 4: fructose-bisphosphate aldolase (EC 4.1.2.13). Genes: NC99_34240 (A0A0L8V6E6)
  beta-D-fructose 1,6-bisphosphate = D-glyceraldehyde 3-phosphate + dihydroxyacetone phosphate [RHEA:14729]

Sub-pathway: D-glyceraldehyde 3-phosphate from glycerone phosphate
Step 1 of 1: triose-phosphate isomerase (EC 5.3.1.1). Genes: tpiA (NC99_19900, A0A0L8V9S8)
  D-glyceraldehyde 3-phosphate = dihydroxyacetone phosphate [RHEA:18585]

Sub-pathway: pyruvate from D-glyceraldehyde 3-phosphate
Step 2 of 5: phosphoglycerate kinase (EC 2.7.2.3). Genes: pgk (NC99_09320, A0A0L8VDN2)
  (2R)-3-phosphoglycerate + ATP = (2R)-3-phospho-glyceroyl phosphate + ADP [RHEA:14801]
Step 3 of 5: phosphoglycerate mutase (2,3-diphosphoglycerate-dependent) (EC 5.4.2.11); phosphoglycerate mutase (2,3-diphosphoglycerate-independent) (EC 5.4.2.12). Genes: gpmI (NC99_44530, A0A0L8V3E9)
  (2R)-2-phosphoglycerate = (2R)-3-phosphoglycerate [RHEA:15901]
Step 4 of 5: phosphopyruvate hydratase (EC 4.2.1.11). Genes: eno (NC99_42170, A0A0L8V3J7)
  (2R)-2-phosphoglycerate = phosphoenolpyruvate + H2O [RHEA:10164]
Step 5 of 5: pyruvate kinase (EC 2.7.1.40). Genes: NC99_28840 (A0A0L8V822)
  pyruvate + ATP = phosphoenolpyruvate + ADP + H(+) [RHEA:18157]

Not placed at a step:
Other members. Genes: NC99_16550 (A0A0L8VAP0)

Pathway: glycolysis (carbohydrate degradation) in Sunxiuqinia dokdonensis.
